23S rRNA modification in Microcella alkaliphila JAM-AC0309

Genome GCF_002355395.1 (Actinomycetota); 2 of 12 orthologous groups present.

- RlmN, 23S rRNA A2503 and tRNA A37 adenine C2-methylase RlmN (COG0820; EC 2.1.1.192): CPY97_RS06125 (WP_096421231.1, 404 aa)
- RluA, 23S rRNA- or tRNA-specific pseudouridine synthase RluA (COG0564; EC 5.4.99.28;EC 5.4.99.29): CPY97_RS06395 (WP_096421279.1, 301 aa)
Not found in this genome: RlmE (COG0293), RlmF (COG3129), RlmH (COG1576), RlmJ (COG2961), RlmK (COG1092), RlmL (COG0116), RlmM (COG2933), RlhA (COG0826), MrnC (COG1939), YhaM (COG3481)
